Peptidoglycan recycling in Enterobacter cloacae subsp. cloacae ATCC 13047

Class: Cell wall biogenesis. Proteins placed by automatic annotation (unreviewed entries).

Member: N-acetylglucosamine kinase (EC 2.7.1.59). Genes: nagK (ECL_02517, A0A0H3CKB8)
  N-acetyl-D-glucosamine + ATP = N-acetyl-D-glucosamine 6-phosphate + ADP + H(+) [RHEA:17417]
Member: anhydro-N-acetylmuramic acid kinase (EC 2.7.1.170). Genes: anmK (ECL_02319, A0A0H3CJQ3)
  1,6-anhydro-N-acetyl-beta-muramate + ATP + H2O = N-acetyl-D-muramate 6-phosphate + ADP + H(+) [RHEA:24952]
Member: N-acetylmuramic acid 6-phosphate etherase (EC 4.2.1.126). Genes: murQ (ECL_03899, A0A0H3CNE4)
  N-acetyl-D-muramate 6-phosphate + H2O = N-acetyl-D-glucosamine 6-phosphate + (R)-lactate [RHEA:26410]
Member: UDP-N-acetylmuramate L-alanyl-gamma-D-glutamyl-meso-2,6-diaminoheptanedioate ligase (EC 6.3.2.45). Genes: mpl (ECL_00638, A0A0H3CF08)
  UDP-N-acetyl-alpha-D-muramate + L-alanyl-gamma-D-glutamyl-meso-2,6-diaminopimelate + ATP = UDP-N-acetyl-alpha-D-muramoyl-L-alanyl-gamma-D-glutamyl-meso-2,6-diaminopimelate + ADP + phosphate + H(+) [RHEA:29563]
Other members. Genes: nagZ (ECL_02529, A0A0H3CLN1)
